A KEGG organism pathway
Organism: Leuconostoc gasicomitatum (Prokaryotes > Bacteria > Bacilli > Leuconostoc)
Projected from a reference pathway through KEGG orthologs, so not all of it need apply to this organism.

## Reactions
* Propanoyl phosphate <=> Propanoyl-CoA. Propanoyl-CoA + Orthophosphate <=> Propanoyl phosphate + CoA (R00921, EC 2.3.1.8). Catalysed by phosphate acetyltransferase: pta (LEGAS_1254).
* Enzyme N6-(dihydrolipoyl)lysine => Enzyme N6-(lipoyl)lysine. Enzyme N6-(dihydrolipoyl)lysine + NAD+ <=> Enzyme N6-(lipoyl)lysine + NADH + H+ (R07618, EC 1.8.1.4). Catalysed by dihydrolipoyl dehydrogenase: pdhD (LEGAS_1378).
* Propanoate <=> Propanoyl phosphate. ATP + Propanoate <=> ADP + Propanoyl phosphate (R01353, EC 2.7.2.1). Catalysed by acetate kinase: ackA1 (LEGAS_1085), ackA2 (LEGAS_1559).
* Acetyl-CoA => Malonyl-CoA. ATP + Acetyl-CoA + HCO3- <=> ADP + Orthophosphate + Malonyl-CoA (R00742, EC 6.4.1.2). Catalysed by acetyl-CoA carboxylase, biotin carboxylase subunit: accC (LEGAS_1509); acetyl-CoA carboxylase carboxyl transferase subunit alpha: accA (LEGAS_1507); acetyl-CoA carboxylase carboxyl transferase subunit beta: accD (LEGAS_1508); acetyl-CoA carboxylase biotin carboxyl carrier protein: accB (LEGAS_1511).
* 2-Hydroxybutanoic acid <=> 2-Oxobutanoate. 2-Hydroxybutanoic acid + NAD+ <=> 2-Oxobutanoate + NADH + H+ (R01000, EC 1.1.1.27). Catalysed by L-lactate dehydrogenase: LEGAS_1815.
* Hydroxyacetone => Propane-1,2-diol. Propane-1,2-diol + NAD+ <=> Hydroxyacetone + NADH + H+ (R10717, EC 1.1.1.6). Catalysed by glycerol dehydrogenase: gldA (LEGAS_0463).
* (S)-Lactaldehyde <=> Methylglyoxal. (S)-Lactaldehyde + NAD+ <=> Methylglyoxal + NADH + H+ (R10715, EC 1.1.1.6). Catalysed by glycerol dehydrogenase: gldA.

## Compounds on the reference map, across all species
Acetyl-CoA; Succinate; Thiamin diphosphate; Malonyl-CoA; Succinyl-CoA; beta-Alanine; Propanoyl-CoA; 2-Oxobutanoate; Glycerone phosphate; Propanoate; (S)-Lactate; 3-Oxopropanoate; (S)-Lactaldehyde; Propanal; Acrylic acid; Methylglyoxal; Propane-1,2-diol; (S)-Methylmalonyl-CoA; Propynoate; Lactoyl-CoA; Propenoyl-CoA; 3-Hydroxypropanoate; (R)-Methylmalonyl-CoA; Methylmalonate; 2-Methylcitrate; beta-Alanyl-CoA; Propanoyl phosphate; (Z)-But-2-ene-1,2,3-tricarboxylate; (2S,3R)-3-Hydroxybutane-1,2,3-tricarboxylate; Hydroxyacetone; 3-Hydroxypropionyl-CoA; Propane-1-ol; Propionyladenylate; 2-Hydroxybutanoic acid; 3-Oxopropionyl-CoA; (S)-Methylmalonate semialdehyde; Enzyme N6-(lipoyl)lysine; Enzyme N6-(dihydrolipoyl)lysine; 2-(alpha-Hydroxypropyl)thiamine diphosphate; Enzyme N6-(S-propyldihydrolipoyl)lysine; 2-Methyl-trans-aconitate

The pathway described above: Propanoate metabolism - Leuconostoc gasicomitatum
KEGG pathway lgs00640
Class: Metabolism > Carbohydrate metabolism

## Related pathways
* Glycolysis / Gluconeogenesis; Citrate cycle (TCA cycle); Glycine, serine and threonine metabolism; Cysteine and methionine metabolism; Valine, leucine and isoleucine degradation; Pyruvate metabolism; C5-Branched dibasic acid metabolism; Pantothenate and CoA biosynthesis
